# Bradyrhizobium diazoefficiens 38_8

Carbohydrate-active enzymes of this genome, by CAZy family (locus or protein name [GenBank protein]).
Taxonomy ID: 1355477
Lineage: cellular organisms; Bacteria; Pseudomonadati; Pseudomonadota; Alphaproteobacteria; Hyphomicrobiales; Nitrobacteraceae; Bradyrhizobium
Glycoside Hydrolases (GH) in 50 proteins; GlycosylTransferases (GT) in 65 proteins; Polysaccharide Lyases (PL) in 1 proteins; Carbohydrate Esterases (CE) in 7 proteins; Carbohydrate-Binding Modules (CBM) in 9 proteins

GH1
  JJB99_12935 [QQO16972.1]
  JJB99_05290 [QQO15588.1]
GH3
  JJB99_18835 (NagZ) [QQO11577.1]
  JJB99_06050 [QQO15725.1]
GH5
  JJB99_24990 [QQO12682.1]
GH10
  JJB99_30315 [QQO13647.1]
GH13
  JJB99_09810 [QQO16412.1]
  JJB99_35700 [QQO14575.1]
  JJB99_09785 (TreY) [QQO16407.1]
  JJB99_09805 (TreS) [QQO16411.1]
  JJB99_27955 (fragment) [QQO18262.1]
  JJB99_12485 [QQO16894.1]
  JJB99_35695 [QQO14574.1]
GH15
  JJB99_09820 [QQO16414.1]
  JJB99_27975 [QQO13225.1]
GH16
  JJB99_05285 [QQO17977.1]
GH17
  JJB99_19320 [QQO18153.1]
GH17+GT2
  JJB99_19310 [QQO11665.1]
GH18
  JJB99_30935 [QQO13755.1]
GH23
  JJB99_17530 [QQO17802.1]
  JJB99_15840 [QQO18109.1]
  JJB99_10275 [QQO16500.1]
  JJB99_32350 [QQO13968.1]
  JJB99_16935 [QQO18122.1]
  JJB99_27595 [QQO13161.1]
  JJB99_11490 [QQO18039.1]
  JJB99_29620 [QQO13522.1]
  JJB99_17245 [QQO18127.1]
  JJB99_18760 [QQO11564.1]
GH77
  JJB99_09815 (MalQ) [QQO16413.1]
GH79
  JJB99_09625 [QQO18021.1]
GH102
  JJB99_01375 [QQO14876.1]
GH103
  JJB99_20320 [QQO11855.1]
  JJB99_07305 [QQO15958.1]
  JJB99_18985 [QQO11607.1]
  JJB99_33080 [QQO14090.1]
  JJB99_22760 [QQO12301.1]
  JJB99_29330 [QQO13469.1]
  JJB99_10140 [QQO16474.1]
GH176
  JJB99_27410 [QQO13130.1]
GHnc
  JJB99_29770 [QQO13549.1]
  JJB99_34515 [QQO14352.1]
  JJB99_09410 [QQO16335.1]
GT1
  JJB99_08110 [QQO16103.1]
GT2
  JJB99_06245 [QQO15762.1]
  JJB99_24700 [QQO18216.1]
  JJB99_29760 [QQO13547.1]
  JJB99_24775 [QQO12655.1]
  JJB99_16990 [QQO17700.1]
  JJB99_13740 [QQO17115.1]
  JJB99_13880 [QQO17141.1]
  JJB99_19965 [QQO11788.1]
  JJB99_13755 [QQO17117.1]
  JJB99_06240 [QQO15761.1]
  JJB99_31190 (NodC) [QQO13796.1]
  JJB99_29250 [QQO13456.1]
  JJB99_24715 [QQO12643.1]
  JJB99_06445 [QQO15801.1]
  JJB99_15285 [QQO17400.1]
GT4
  JJB99_24705 [QQO12641.1]
  JJB99_27950 [QQO13222.1]
  JJB99_00670 [QQO14749.1]
  JJB99_29745 [QQO13544.1]
  JJB99_17015 [QQO18125.1]
  JJB99_13670 [QQO17102.1]
  JJB99_20675 [QQO11920.1]
  JJB99_20665 [QQO11918.1]
  JJB99_14070 [QQO17177.1]
  JJB99_17000 [QQO17702.1]
  JJB99_03340 [QQO15235.1]
  JJB99_17905 [QQO17869.1]
  JJB99_29740 [QQO13543.1]
  JJB99_25020 [QQO12688.1]
  JJB99_14215 [QQO17203.1]
  JJB99_27420 [QQO13132.1]
  JJB99_29725 [QQO13541.1]
  JJB99_10365 [QQO16517.1]
  JJB99_29750 [QQO13545.1]
  JJB99_20370 [QQO11862.1]
GT5
  JJB99_27390 (GlgA) [QQO13126.1]
  JJB99_11250 (GlgA) [QQO16684.1]
GT9
  JJB99_14085 (WaaF) [QQO17180.1]
GT19
  JJB99_18455 (LpxB) [QQO11510.1]
GT20
  JJB99_03045 [QQO15183.1]
  JJB99_31450 [QQO13834.1]
GT26
  JJB99_24770 [QQO12654.1]
  JJB99_06225 [QQO15758.1]
GT28
  JJB99_10530 (MurG) [QQO16547.1]
GT30
  JJB99_06505 [QQO15812.1]
GT32
  JJB99_02225 [QQO15032.1]
GT35
  JJB99_34450 [QQO14340.1]
GT39
  JJB99_29490 [QQO18284.1]
GT41
  JJB99_00535 [QQO14726.1]
  JJB99_34000 [QQO14256.1]
GT51
  JJB99_19980 (PbpC) [QQO11791.1]
  JJB99_35650 [QQO14565.1]
  JJB99_25840 [QQO12840.1]
  JJB99_35500 (MtgA) [QQO14538.1]
  JJB99_20710 [QQO11927.1]
GT112
  JJB99_17295 [QQO17758.1]
GT119
  JJB99_10525 (FtsW) [QQO16546.1]
GT121
  JJB99_14100 [QQO17183.1]
  JJB99_20680 [QQO11921.1]
GTnc
  JJB99_29000 [QQO13408.1]
  JJB99_24765 (WecB) [QQO12653.1]
  JJB99_14110 [QQO17185.1]
  JJB99_26085 [QQO12884.1]
PL1
  JJB99_31115 [QQO13785.1]
CE4
  JJB99_31195 (NodB) [QQO13797.1]
  JJB99_21440 [QQO12056.1]
  JJB99_17095 [QQO17720.1]
  JJB99_17090 [QQO17719.1]
  JJB99_13015 (PuuE) [QQO16986.1]
CE9
  JJB99_28700 (NagA) [QQO13350.1]
CE11
  JJB99_10565 [QQO16554.1]
CBM48+GH13
  JJB99_09795 (GlgX) [QQO16409.1]
  JJB99_07915 [QQO16069.1]
  JJB99_09790 (TreZ) [QQO16408.1]
  JJB99_28050 (GlgX) [QQO13233.1]
  JJB99_28035 (TreZ) [QQO18263.1]
  JJB99_09800 (GlgB) [QQO16410.1]
  JJB99_26575 (GlgX) [QQO12976.1]
CBM50
  JJB99_18890 [QQO11588.1]
  JJB99_02875 [QQO17945.1]